# Inositol phosphate metabolism - Legionella sainthelensi
KEGG pathway lsh00562
Organism: Legionella sainthelensi (Prokaryotes > Bacteria > other Gammaproteobacteria > Legionella)
Derived from the reference map by orthology, which does not show that the pathway is active here.
Class: Metabolism > Carbohydrate metabolism

Reactions:
* 1D-myo-Inositol 3-phosphate => myo-Inositol. 1D-myo-Inositol 3-phosphate + H2O <=> myo-Inositol + Orthophosphate (R01187, EC 3.1.3.25). Catalysed by myo-inositol-1(or 4)-monophosphatase: CAB17_16800.
* Inositol 1-phosphate => myo-Inositol. Inositol 1-phosphate + H2O <=> myo-Inositol + Orthophosphate (R01185, EC 3.1.3.25). Catalysed by myo-inositol-1(or 4)-monophosphatase: CAB17_16800.
* myo-Inositol <=> 2,4,6/3,5-Pentahydroxycyclohexanone. myo-Inositol + NAD+ <=> 2,4,6/3,5-Pentahydroxycyclohexanone + NADH + H+ (R01183, EC 1.1.1.18). Catalysed by myo-inositol 2-dehydrogenase / D-chiro-inositol 1-dehydrogenase: iolG (CAB17_16505).
* 2,4,6/3,5-Pentahydroxycyclohexanone <=> 3D-3,5/4-Trihydroxycyclohexane-1,2-dione. 2,4,6/3,5-Pentahydroxycyclohexanone <=> 3D-3,5/4-Trihydroxycyclohexane-1,2-dione + H2O (R02782, EC 4.2.1.44). Catalysed by inosose dehydratase: iolE (CAB17_16490).
* 3D-3,5/4-Trihydroxycyclohexane-1,2-dione => 5-Deoxy-D-glucuronate. 3D-3,5/4-Trihydroxycyclohexane-1,2-dione + H2O <=> 5-Deoxy-D-glucuronate (R08603, EC 3.7.1.22). Catalysed by 3D-(3,5/4)-trihydroxycyclohexane-1,2-dione acylhydrolase (decyclizing): iolD (CAB17_16495).
* 2-Deoxy-5-keto-D-gluconic acid => 2-Deoxy-5-keto-D-gluconic acid 6-phosphate. 2-Deoxy-5-keto-D-gluconic acid + ATP <=> 2-Deoxy-5-keto-D-gluconic acid 6-phosphate + ADP (R05661, EC 2.7.1.92). Catalysed by 5-dehydro-2-deoxygluconokinase: iolC (CAB17_16500).
* 3-Oxopropanoate => Acetyl-CoA. 3-Oxopropanoate + CoA + NAD+ <=> Acetyl-CoA + CO2 + NADH + H+ (R00705, EC 1.2.1.18, 1.2.1.27). Catalysed by malonate-semialdehyde dehydrogenase (acetylating) / methylmalonate-semialdehyde dehydrogenase: mmsA (CAB17_03155).
* 3-Oxopropanoate => Acetyl-CoA. 3-Oxopropanoate + CoA + NADP+ <=> Acetyl-CoA + CO2 + NADPH + H+ (R00706, EC 1.2.1.18). Catalysed by malonate-semialdehyde dehydrogenase (acetylating) / methylmalonate-semialdehyde dehydrogenase: mmsA.
* Glycerone phosphate => D-Glyceraldehyde 3-phosphate. D-Glyceraldehyde 3-phosphate <=> Glycerone phosphate (R01015, EC 5.3.1.1). Catalysed by triosephosphate isomerase (TIM): CAB17_05440.
* myo-Inositol 4-phosphate => myo-Inositol. myo-Inositol 4-phosphate + H2O <=> myo-Inositol + Orthophosphate (R01186, EC 3.1.3.25). Catalysed by myo-inositol-1(or 4)-monophosphatase: CAB17_16800.
* 1D-chiro-Inositol <=> 1-Keto-D-chiro-inositol. 1D-chiro-Inositol + NAD+ <=> 1-Keto-D-chiro-inositol + NADH + H+ (R09951, EC 1.1.1.369). Catalysed by myo-inositol 2-dehydrogenase / D-chiro-inositol 1-dehydrogenase: iolG.
